Carbohydrate-active enzymes of one genome, by CAZy family (locus or protein name [GenBank protein]).
Glycoside Hydrolases (GH) in 12 proteins; GlycosylTransferases (GT) in 1 proteins; Carbohydrate Esterases (CE) in 1 proteins

GH1
  CK556_00210 [ASZ09460.1]
  CK556_03475 [ASZ09386.1]
  CK556_01585 [ASZ09047.1]
  CK556_00075 [ASZ08767.1]
  CK556_00095 [ASZ08771.1]
  CK556_00225 [ASZ08793.1]
  CK556_00250 [ASZ08798.1]
  CK556_00085 [ASZ08769.1]
GH13
  CK556_01900 [ASZ09108.1]
GH18
  CK556_02945 [ASZ09286.1]
GH32
  CK556_02995 [ASZ09295.1]
  CK556_02925 [ASZ09282.1]
GTnc
  CK556_03200 [ASZ09336.1]
CE9
  CK556_03765 (NagA) [ASZ09442.1]

Name of this entry: Mesoplasma chauliocola CHPA-2.